Organism: Hyphomonas jannaschiana VP2. Proteins placed by automatic annotation (unreviewed entries).

Member: tRNA (guanine(46)-N(7))-methyltransferase (EC 2.1.1.33). Genes: trmB (HJA_08729, A0A059FCU6)
  guanosine(46) in tRNA + S-adenosyl-L-methionine = N(7)-methylguanosine(46) in tRNA + S-adenosyl-L-homocysteine [RHEA:42708]

Pathway: N(7)-methylguanine-tRNA biosynthesis (trna modification) in Hyphomonas jannaschiana VP2.
